Organism: Desulfatibacillum aliphaticivorans. Proteins placed by automatic annotation (unreviewed entries).

Sub-pathway: L-histidine from 5-phospho-alpha-D-ribose 1-diphosphate
Step 5 of 9: imidazole glycerol-phosphate synthase (EC 4.3.2.10). Genes: Dalk_1314 (B8F9R9), Dalk_0635 (B8FJR2)
  5-[(5-phospho-1-deoxy-D-ribulos-1-ylimino)methylamino]-1-(5-phospho-beta-D-ribosyl)imidazole-4-carboxamide + L-glutamine = D-erythro-1-(imidazol-4-yl)glycerol 3-phosphate + 5-amino-1-(5-phospho-beta-D-ribosyl)imidazole-4-carboxamide + L-glutamate + H(+) [RHEA:24793]
Step 5 of 9: imidazole glycerol-phosphate synthase (EC 4.3.2.10); glutaminase (EC 3.5.1.2). Genes: hisH (Dalk_1315, B8F9S0), hisH (Dalk_3651, B8FGV9), hisH (Dalk_0634, B8FJR1)
  5-[(5-phospho-1-deoxy-D-ribulos-1-ylimino)methylamino]-1-(5-phospho-beta-D-ribosyl)imidazole-4-carboxamide + L-glutamine = D-erythro-1-(imidazol-4-yl)glycerol 3-phosphate + 5-amino-1-(5-phospho-beta-D-ribosyl)imidazole-4-carboxamide + L-glutamate + H(+) [RHEA:24793]
  L-glutamine + H2O = L-glutamate + NH4(+) [RHEA:15889]
Step 6 of 9: imidazoleglycerol-phosphate dehydratase (EC 4.2.1.19). Genes: hisB (Dalk_3080, B8FBL7)
  D-erythro-1-(imidazol-4-yl)glycerol 3-phosphate = 3-(imidazol-4-yl)-2-oxopropyl phosphate + H2O [RHEA:11040]
Step 7 of 9: histidinol-phosphate transaminase (EC 2.6.1.9). Genes: hisC (Dalk_0935, B8FI72), hisC (Dalk_0177, B8FMM0)
  L-histidinol phosphate + 2-oxoglutarate = 3-(imidazol-4-yl)-2-oxopropyl phosphate + L-glutamate [RHEA:23744]
Step 8 of 9: histidinol-phosphatase (EC 3.1.3.15). Genes: Dalk_2955 (B8FL10)
  L-histidinol phosphate + H2O = L-histidinol + phosphate [RHEA:14465]
Step 9 of 9: histidinol dehydrogenase (EC 1.1.1.23). Genes: hisD (Dalk_0826, B8FHW4)
  L-histidinol + 2 NAD(+) + H2O = L-histidine + 2 NADH + 3 H(+) [RHEA:20641]

Pathway: L-histidine biosynthesis (amino-acid biosynthesis) in Desulfatibacillum aliphaticivorans.
